Linoleate metabolism in Rhinopithecus bieti
Subsystem of 61621 (GEMsforTrophicLevels), a genome-scale metabolic model of Rhinopithecus bieti. It holds 35 reactions and 49 genes.

1. HMR_2437
   linoleate + O2 => 9(S)-HPODE  (cytosol)

2. HMR_2438, EC 1.14.99.1
   9(S)-HPODE + H+ + NADPH <=> 9-hydroxyoctadecadienoate + H2O + NADP+  (cytosol)
   Genes: PTGS1 or PTGS2

3. HMR_2439, EC 1.13.11.45
   linoleate + O2 => 11-HpODE  (cytosol)
   Evidence: PMID 11686005

4. Linoleate 13S-Lipoxygenase (HMR_2440), EC 1.13.11.12, 1.13.11.33
   linoleate + O2 => 13(S)-HPODE  (cytosol)
   Genes: ALOX15B or ALOX15

5. HMR_2441, EC 1.11.1.9
   13(S)-HPODE + H+ + NADPH => 13(S)-HODE + H2O + NADP+  (cytosol)
   Genes: LOC108530299 or GPX5 or GPX6 or GPX2 or GPX4 or PRDX6 or GPX7 or GPX8 or GPX1 or GPX3

6. HMR_2442
   13(S)-HPODE + H2O <=> 4-hydroperoxy-2-nonenal + nonanoic acid  (cytosol)
   Evidence: PMID 11408659, 11686005

7. HMR_2453
   4-hydroperoxy-2-nonenal <=> 4-oxo-2-nonenal + H2O  (cytosol)
   Evidence: PMID 11408659, 11686005

8. HMR_2451
   1-hydroperoxy-8-carboxyoctyl-3,4-epoxynon-(2E)-enyl-ether <=> 4-oxo-2-nonenal + azelaic acid + 3 H+  (cytosol)
   Evidence: PMID 11686005, 11408659

9. HMR_2452
   1-hydroperoxy-8-carboxyoctyl-3,4-epoxynon-(2E)-enyl-ether <=> 3,4-epoxynonanal + azelaic acid + H+  (cytosol)
   Evidence: PMID 11686005, 11408659

10. HMR_2454
   3,4-epoxynonanal <=> 4-hydroxy-2-nonenal  (cytosol)
   Evidence: PMID 11686005, 11408659

11. HMR_2443
   13(S)-HPODE + ferricytochrome C + H+ <=> 13-oxy-radical-octadecadienoate + ferrocytochrome C + H2O  (cytosol)

12. HMR_2444
   13-oxo-(9Z,11E)-tridecadienoate + pentyl radical <=> 13-oxy-radical-octadecadienoate  (cytosol)
   Evidence: PMID 11742529

13. HMR_2445
   12,13-epoxylinoleic acid-radical <=> 13-oxy-radical-octadecadienoate  (cytosol)
   Evidence: PMID 11742529

14. HMR_2447
   12,13-epoxy-9-alkoxy-(10E)-octadecenoate + ferricytochrome C + H2O <=> 12,13-epoxy-9-hydroperoxy-(10E)-octadecenoate + ferrocytochrome C + H+  (cytosol)

15. HMR_2446
   12,13-epoxy-9-hydroperoxy-(10E)-octadecenoate + monodehydroascorbate <=> 12,13-epoxylinoleic acid-radical + ascorbate + O2  (cytosol)
   Evidence: PMID 11742529

16. HMR_2455, EC 1.14.14.1
   H+ + linoleate + NADPH + O2 => 9(10)-EpOME + H2O + NADP+  (cytosol)
   Genes: CYP1B1 or CYP4X1 or CYP2B6 or CYP3A43 or CYP2E1 or LOC108536170 or CYP2C9 or CYP1A2 or CYP2J2 or CYP2U1 or CYP4F12 or CYP4B1 or CYP2S1 or ENSRBIG00000037196 or ENSRBIG00000037822 or CYP2C8 or LOC108540271 or CYP3A7 or CYP2D6 or LOC108543556 or CYP1A1 or CYP2A26P or CYP19A1

17. HMR_2459, EC 3.3.2.9, 3.3.2.10
   9(10)-EpOME + H2O <=> 9,10-hydroxyoctadec-12(Z)-enoate  (cytosol)
   Genes: EPHX1 or EPHX2
   Evidence: PMID 10933884

18. HMR_2461, EC 2.4.1.17
   9,10-hydroxyoctadec-12(Z)-enoate + UDP-glucuronate <=> 9-hydroxy-10-O-D-glucuronoside-(12Z)-octadecenoate + H+ + UDP  (cytosol)
   Genes: LOC108536929 or LOC108536928 or LOC108535055 or LOC108514801 or LOC108520127 or LOC108536930 or LOC108514800 or UGT3A2 or LOC108536925 or LOC108540985
   Evidence: PMID 10933884

19. HMR_2463, EC 2.4.1.17
   10-hydroxy-octadec-(12Z)-enoate-9-beta-D-glucuronide + H+ + UDP <=> 9,10-hydroxyoctadec-12(Z)-enoate + UDP-glucuronate  (cytosol)
   Genes: LOC108536929 or LOC108536928 or LOC108535055 or LOC108514801 or LOC108520127 or LOC108536930 or LOC108514800 or UGT3A2 or LOC108536925 or LOC108540985
   Evidence: PMID 10933884

20. HMR_2467, EC 2.4.1.17
   12,13-hydroxyoctadec-9(z)-enoate + UDP-glucuronate <=> 12-hydroxy-13-O-D-glucuronoside-octadec-(9Z)-enoate + H+ + UDP  (cytosol)
   Genes: LOC108536929 or LOC108536928 or LOC108535055 or LOC108514801 or LOC108520127 or LOC108536930 or LOC108514800 or UGT3A2 or LOC108536925 or LOC108540985
   Evidence: PMID 10933884

21. HMR_2469, EC 2.4.1.17
   12,13-hydroxyoctadec-9(z)-enoate + UDP-glucuronate <=> 12-O-D-glucuronoside-13-hydroxyoctadec-(9Z)-enoate + H+ + UDP  (cytosol)
   Genes: LOC108536929 or LOC108536928 or LOC108535055 or LOC108514801 or LOC108520127 or LOC108536930 or LOC108514800 or UGT3A2 or LOC108536925 or LOC108540985
   Evidence: PMID 10933884

22. HMR_2456, EC 1.14.14.1
   H+ + linoleate + NADPH + O2 => 9(10)-EpOME + H2O + NADP+  (endoplasmic reticulum)
   Genes: CYP1B1 or CYP4X1 or CYP2B6 or CYP3A43 or CYP2E1 or LOC108536170 or CYP2C9 or CYP1A2 or CYP2J2 or CYP2U1 or CYP4F12 or CYP4B1 or CYP2S1 or ENSRBIG00000037196 or ENSRBIG00000037822 or CYP2C8 or LOC108540271 or CYP3A7 or CYP2D6 or LOC108543556 or CYP1A1 or CYP2A26P or CYP19A1

23. HMR_2460, EC 3.3.2.9, 3.3.2.10
   9(10)-EpOME + H2O <=> 9,10-hydroxyoctadec-12(Z)-enoate  (endoplasmic reticulum)
   Genes: EPHX1 or EPHX2
   Evidence: PMID 10933884

24. HMR_2462, EC 2.4.1.17
   9,10-hydroxyoctadec-12(Z)-enoate + UDP-glucuronate => 9-hydroxy-10-O-D-glucuronoside-(12Z)-octadecenoate + H+ + UDP  (endoplasmic reticulum)
   Genes: LOC108536929 or LOC108536928 or LOC108535055 or LOC108514801 or LOC108520127 or LOC108536930 or LOC108514800 or UGT3A2 or LOC108536925 or LOC108540985
   Evidence: PMID 10933884

25. HMR_2464, EC 2.4.1.17
   9,10-hydroxyoctadec-12(Z)-enoate + UDP-glucuronate => 10-hydroxy-octadec-(12Z)-enoate-9-beta-D-glucuronide + H+ + UDP  (endoplasmic reticulum)
   Genes: LOC108536929 or LOC108536928 or LOC108535055 or LOC108514801 or LOC108520127 or LOC108536930 or LOC108514800 or UGT3A2 or LOC108536925 or LOC108540985
   Evidence: PMID 10933884

26. Unspecific Monooxygenase (HMR_2457), EC 1.14.14.1
   H+ + linoleate + NADPH + O2 => 12(13)-EpOME + H2O + NADP+  (cytosol)
   Genes: CYP1B1 or CYP4X1 or CYP2B6 or CYP3A43 or CYP2E1 or LOC108536170 or CYP2C9 or CYP1A2 or CYP2J2 or CYP2U1 or CYP4F12 or CYP4B1 or CYP2S1 or ENSRBIG00000037196 or ENSRBIG00000037822 or CYP2C8 or LOC108540271 or CYP3A7 or CYP2D6 or LOC108543556 or CYP1A1 or CYP2A26P or CYP19A1

27. HMR_2465, EC 3.3.2.9, 3.3.2.10
   12(13)-EpOME + H2O <=> 12,13-hydroxyoctadec-9(z)-enoate  (cytosol)
   Genes: EPHX1 or EPHX2
   Evidence: PMID 10933884

28. HMR_2458, EC 1.14.14.1
   H+ + linoleate + NADPH + O2 => 12(13)-EpOME + H2O + NADP+  (endoplasmic reticulum)
   Genes: CYP1B1 or CYP4X1 or CYP2B6 or CYP3A43 or CYP2E1 or LOC108536170 or CYP2C9 or CYP1A2 or CYP2J2 or CYP2U1 or CYP4F12 or CYP4B1 or CYP2S1 or ENSRBIG00000037196 or ENSRBIG00000037822 or CYP2C8 or LOC108540271 or CYP3A7 or CYP2D6 or LOC108543556 or CYP1A1 or CYP2A26P or CYP19A1

29. HMR_2466, EC 3.3.2.9, 3.3.2.10
   12(13)-EpOME + H2O <=> 12,13-hydroxyoctadec-9(z)-enoate  (endoplasmic reticulum)
   Genes: EPHX1 or EPHX2
   Evidence: PMID 10933884

30. HMR_2468, EC 2.4.1.17
   12,13-hydroxyoctadec-9(z)-enoate + UDP-glucuronate => 12-hydroxy-13-O-D-glucuronoside-octadec-(9Z)-enoate + H+ + UDP  (endoplasmic reticulum)
   Genes: LOC108536929 or LOC108536928 or LOC108535055 or LOC108514801 or LOC108520127 or LOC108536930 or LOC108514800 or UGT3A2 or LOC108536925 or LOC108540985
   Evidence: PMID 10933884

31. HMR_2470, EC 2.4.1.17
   12,13-hydroxyoctadec-9(z)-enoate + UDP-glucuronate => 12-O-D-glucuronoside-13-hydroxyoctadec-(9Z)-enoate + H+ + UDP  (endoplasmic reticulum)
   Genes: LOC108536929 or LOC108536928 or LOC108535055 or LOC108514801 or LOC108520127 or LOC108536930 or LOC108514800 or UGT3A2 or LOC108536925 or LOC108540985
   Evidence: PMID 10933884

32. HMR_2448
   12,13-epoxy-9-alkoxy-(10E)-octadecenoate + H+ <=> octanoate radical + trans-4,5-epoxy-(2E)-decenal  (cytosol)
   Evidence: PMID 11742529

33. HMR_2449
   12,13-epoxy-9-alkoxy-(10E)-octadecenoate + H2O => 9,10-12,13-diepoxy-octadecanoate + hydroxide  (cytosol)
   Evidence: PMID 11686005, 11408659

34. HMR_2450
   9,10-12,13-diepoxy-octadecanoate + O2 => 1-hydroperoxy-8-carboxyoctyl-3,4-epoxynon-(2E)-enyl-ether  (cytosol)
   Evidence: PMID 11686005, 11408659

35. RE3410C, EC 4.2.1.17
   9,10-12,13-diepoxy-octadecanoate => 12,13-epoxy-9-alkoxy-(10E)-octadecenoate + H+  (cytosol)
   Evidence: PMID 11408659, 11686005

Genes: PTGS1, PTGS2, ALOX15B, ALOX15, LOC108530299, GPX5, GPX6, GPX2, GPX4, PRDX6, GPX7, GPX8, GPX1, GPX3, CYP1B1, CYP4X1, CYP2B6, CYP3A43, CYP2E1, LOC108536170, CYP2C9, CYP1A2, CYP2J2, CYP2U1, CYP4F12, CYP4B1, CYP2S1, ENSRBIG00000037196, ENSRBIG00000037822, CYP2C8, LOC108540271, CYP3A7, CYP2D6, LOC108543556, CYP1A1, CYP2A26P, CYP19A1, EPHX1, EPHX2, LOC108536929, LOC108536928, LOC108535055, LOC108514801, LOC108520127, LOC108536930, LOC108514800, UGT3A2, LOC108536925, LOC108540985